Sulfate assimilation in Sitta europaea

Class: Sulfur metabolism. Proteins placed by automatic annotation (unreviewed entries).

Other members. Genes: Papss1 (SITEUR_R03693, A0A7L1UQ11)
